Organism: Homo sapiens
Evidence: text mining, prediction, high-throughput screens or automatic expansion of pathway diagrams; not curated as such by hand

Text-mined or predicted regulation:
1. Transcription factors without a cited paper, each regulates transcription of [this gene product]: CEBPA, CTCF, FOXP1, RUNX1, SPI1, TFAP2C [PAZAR, DoRothEA confidence D]; ETS1 [HOCOMOCO, PAZAR, DoRothEA confidence C]; FOXA1 [ENCODE-proximal, PAZAR, DoRothEA confidence D]; FOXJ2, GABPA, SP4 [ReMap, DoRothEA confidence D]

Target: TDP1
Identifier: Q9NUW8
Protein name: Tyrosyl-DNA phosphodiesterase 1